A KEGG organism pathway
Organism: Mycolicibacterium vaccae (Prokaryotes > Bacteria > Actinomycetota > Mycolicibacterium)
Derived from the reference map by orthology, which does not show that the pathway is active here.

Reaction sequence 1:
Step 1: beta-D-Glucose 6-phosphate => D-Glucono-1,5-lactone 6-phosphate. beta-D-Glucose 6-phosphate + NADP+ <=> D-Glucono-1,5-lactone 6-phosphate + NADPH + H+ (R02736, EC 1.1.1.363, 1.1.1.49). Catalysed by glucose-6-phosphate 1-dehydrogenase: zwf2 (MYVA_2618). Alternatively: beta-D-Glucose 6-phosphate + NAD+ <=> D-Glucono-1,5-lactone 6-phosphate + NADH + H+ (R10907, EC 1.1.1.363). Catalysed by glucose-6-phosphate 1-dehydrogenase: zwf2.
Step 2: D-Glucono-1,5-lactone 6-phosphate => 6-Phospho-D-gluconate. D-Glucono-1,5-lactone 6-phosphate + H2O <=> 6-Phospho-D-gluconate (R02035, EC 3.1.1.31). Catalysed by 6-phosphogluconolactonase: MYVA_2616.
Step 3: 6-Phospho-D-gluconate => D-Ribulose 5-phosphate. 6-Phospho-D-gluconate + NADP+ <=> D-Ribulose 5-phosphate + CO2 + NADPH + H+ (R01528, EC 1.1.1.44). Catalysed by 6-phosphogluconate dehydrogenase: MYVA_0003, MYVA_2986. Alternatively: 6-Phospho-D-gluconate + NAD+ <=> D-Ribulose 5-phosphate + CO2 + NADH + H+ (R10221, EC 1.1.1.343). Catalysed by 6-phosphogluconate dehydrogenase: MYVA_0003, MYVA_2986.
Step 4: D-Ribulose 5-phosphate <=> D-Xylulose 5-phosphate (R01529, EC 5.1.3.1). Catalysed by ribulose-phosphate 3-epimerase: MYVA_2590.
Step 5: From the product of step 3: D-Ribulose 5-phosphate <=> D-Ribose 5-phosphate. D-Ribose 5-phosphate <=> D-Ribulose 5-phosphate (R01056, EC 5.3.1.6). Catalysed by ribose 5-phosphate isomerase B: MYVA_3226, rpiB (MYVA_3852).
Step 6: D-Ribose 5-phosphate + D-Xylulose 5-phosphate <=> Sedoheptulose 7-phosphate + D-Glyceraldehyde 3-phosphate. Sedoheptulose 7-phosphate + D-Glyceraldehyde 3-phosphate <=> D-Ribose 5-phosphate + D-Xylulose 5-phosphate (R01641, EC 2.2.1.1). Catalysed by transketolase: MYVA_0338, MYVA_0339, MYVA_2620.
Step 7: Sedoheptulose 7-phosphate + D-Glyceraldehyde 3-phosphate <=> D-Erythrose 4-phosphate + D-Fructose 6-phosphate (R08575, EC 2.2.1.2). Catalysed by transaldolase: MYVA_2619.
Step 8: D-Erythrose 4-phosphate + D-Xylulose 5-phosphate <=> D-Fructose 6-phosphate + D-Glyceraldehyde 3-phosphate. D-Fructose 6-phosphate + D-Glyceraldehyde 3-phosphate <=> D-Erythrose 4-phosphate + D-Xylulose 5-phosphate (R01067, EC 2.2.1.1). Catalysed by transketolase: MYVA_0338, MYVA_0339, MYVA_2620.
Step 9: D-Fructose 6-phosphate <=> alpha-D-Glucose 6-phosphate. alpha-D-Glucose 6-phosphate <=> D-Fructose 6-phosphate (R13199, EC 5.3.1.9). Catalysed by glucose-6-phosphate isomerase: pgi (MYVA_4712).
Step 10: alpha-D-Glucose 6-phosphate <=> beta-D-Glucose 6-phosphate (R02739, EC 5.3.1.9). Catalysed by glucose-6-phosphate isomerase: pgi.

Reaction sequence 2 (genes listed for only part of it):
Step 1: D-Ribulose 5-phosphate + Formaldehyde <=> D-arabino-Hex-3-ulose 6-phosphate. Reaction R05338. No gene is listed for this step.
Step 2: D-arabino-Hex-3-ulose 6-phosphate <=> D-Fructose 6-phosphate. Reaction R05339. No gene is listed for this step.
Step 3: D-Fructose 6-phosphate => D-Fructose 1,6-bisphosphate. ATP + D-Fructose 6-phosphate <=> ADP + D-Fructose 1,6-bisphosphate (R00756, EC 2.7.1.11). Catalysed by ATP-dependent phosphofructokinase / diphosphate-dependent phosphofructokinase: MYVA_2002.
Step 4: D-Fructose 1,6-bisphosphate <=> D-Glyceraldehyde 3-phosphate. D-Fructose 1,6-bisphosphate <=> Glycerone phosphate + D-Glyceraldehyde 3-phosphate (R01068, EC 4.1.2.13). Catalysed by fructose-bisphosphate aldolase, class I: MYVA_2767; fructose-bisphosphate aldolase, class II: fbaA (MYVA_0507).

Further reactions:
  D-Ribose 5-phosphate <=> 5-Phospho-alpha-D-ribose 1-diphosphate. ATP + D-Ribose 5-phosphate <=> AMP + 5-Phospho-alpha-D-ribose 1-diphosphate (R01049, EC 2.7.6.1). Catalysed by ribose-phosphate pyrophosphokinase: MYVA_4610.
  D-Xylulose 5-phosphate => D-Glyceraldehyde 3-phosphate. D-Xylulose 5-phosphate + Orthophosphate <=> Acetyl phosphate + D-Glyceraldehyde 3-phosphate + H2O (R01621, EC 4.1.2.9). Catalysed by xylulose-5-phosphate/fructose-6-phosphate phosphoketolase: MYVA_3005.
  D-Fructose 6-phosphate <=> D-Fructose 1,6-bisphosphate. Diphosphate + D-Fructose 6-phosphate <=> Orthophosphate + D-Fructose 1,6-bisphosphate (R00764, EC 2.7.1.90). Catalysed by ATP-dependent phosphofructokinase / diphosphate-dependent phosphofructokinase: MYVA_2002.
  D-Fructose 1,6-bisphosphate => D-Fructose 6-phosphate. D-Fructose 1,6-bisphosphate + H2O <=> D-Fructose 6-phosphate + Orthophosphate (R00762, EC 3.1.3.11). Catalysed by fructose-1,6-bisphosphatase II: glpX (MYVA_4476).
  alpha-D-Glucose 6-phosphate <=> beta-D-Fructose 6-phosphate (R02740, EC 5.3.1.9). Catalysed by glucose-6-phosphate isomerase: pgi.
  D-Gluconic acid => 6-Phospho-D-gluconate. ATP + D-Gluconic acid <=> ADP + 6-Phospho-D-gluconate (R01737, EC 2.7.1.12). Catalysed by gluconokinase: aroK2 (MYVA_5858).
  D-Ribose <=> D-Ribose 5-phosphate. ATP + D-Ribose <=> ADP + D-Ribose 5-phosphate (R01051, EC 2.7.1.15). Catalysed by ribokinase: MYVA_3766.
  alpha-D-Ribose 1-phosphate <=> D-Ribose 5-phosphate (R01057, EC 5.4.2.2). Catalysed by phosphoglucomutase: pgm (MYVA_1830).
  2-Deoxy-D-ribose 5-phosphate <=> D-Glyceraldehyde 3-phosphate. 2-Deoxy-D-ribose 5-phosphate <=> D-Glyceraldehyde 3-phosphate + Acetaldehyde (R01066, EC 4.1.2.4). Catalysed by deoxyribose-phosphate aldolase: deoC (MYVA_0648).
  Deoxyribose <=> 2-Deoxy-D-ribose 5-phosphate. 2-Deoxy-D-ribose 5-phosphate + ADP <=> Deoxyribose + ATP (R02750, EC 2.7.1.15). Catalysed by ribokinase: MYVA_3766.

Compounds on the reference map, across all species:
Pyruvate; D-Glucose; D-Fructose 6-phosphate; D-Ribose 5-phosphate; D-Glyceraldehyde 3-phosphate; 5-Phospho-alpha-D-ribose 1-diphosphate; D-Ribose; 3-Phospho-D-glycerate; D-Glucono-1,5-lactone; D-Ribulose 5-phosphate; 2-Dehydro-3-deoxy-D-gluconate; beta-D-Glucose; D-Xylulose 5-phosphate; D-Gluconic acid; D-Glycerate; D-Erythrose 4-phosphate; 6-Phospho-D-gluconate; D-Fructose 1,6-bisphosphate; D-Glyceraldehyde; alpha-D-Ribose 1-phosphate; 2-Phospho-D-glycerate; alpha-D-Glucose 6-phosphate; 2-Deoxy-D-ribose 1-phosphate; 2-Deoxy-D-ribose 5-phosphate; D-Ribose 1,5-bisphosphate; beta-D-Glucose 6-phosphate; D-Ribulose 1,5-bisphosphate; 6-Phospho-2-dehydro-D-gluconate; D-Glucono-1,5-lactone 6-phosphate; Deoxyribose; Sedoheptulose; 2-Amino-2-deoxy-D-gluconate; 2-Dehydro-3-deoxy-6-phospho-D-gluconate; Sedoheptulose 7-phosphate; D-arabino-Hex-3-ulose 6-phosphate; 2-Keto-D-gluconic acid; D-Glucosaminate-6-phosphate

Name of this pathway: Pentose phosphate pathway - Mycolicibacterium vaccae
KEGG pathway mvq00030
Class: Metabolism > Carbohydrate metabolism

The pentose phosphate pathway is a process of glucose turnover that produces NADPH as reducing equivalents and pentoses as essential parts of nucleotides. There are two different phases in the pathway. One is irreversible oxidative phase in which glucose-6P is converted to ribulose-5P by oxidative decarboxylation, and NADPH is generated. The other is reversible non-oxidative phase in which phosphorylated sugars are interconverted to generate xylulose-5P, ribulose-5P, and ribose-5P. Phosphoribosyl pyrophosphate (PRPP) formed from ribose-5P is an activated compound used in the biosynthesis of histidine and purine/pyrimidine nucleotides. This pathway map also shows the Entner-Doudoroff pathway where 6-P-gluconate is dehydrated and then cleaved into pyruvate and glyceraldehyde-3P.

Modules complete in this genome:
  Pentose phosphate pathway (Pentose phosphate cycle) (M00004)
  PRPP biosynthesis, ribose-5P => PRPP (M00005)
  Pentose phosphate pathway, oxidative phase, glucose-6P => ribulose-5P (M00006)
  Pentose phosphate pathway, non-oxidative phase, fructose-6P => ribose-5P (M00007)

Related pathways:
  Glycolysis / Gluconeogenesis; Pentose and glucuronate interconversions; Galactose metabolism; Purine metabolism; Pyrimidine metabolism; Histidine metabolism; Glyoxylate and dicarboxylate metabolism; Vitamin B6 metabolism
